Lyzl4
Organism: Mus musculus (translated from human by orthology)
Evidence: text mining, prediction, high-throughput screens or automatic expansion of pathway diagrams; not curated as such by hand
Identifier: Q9D925
Protein name: Lysozyme-like protein 4

Text-mined or predicted regulation:
- Transcription factors without a cited paper, each regulates transcription of Lyzl4: Cebpa, Ctcf, Egr1, Ets1, Hnf4a [PAZAR, DoRothEA confidence D]